Organism: Labedaea rhizosphaerae. Proteins placed by automatic annotation (unreviewed entries).

Sub-pathway: pyridoxine 5'-phosphate from D-erythrose 4-phosphate
Step 3 of 5: phosphoserine transaminase (EC 2.6.1.52). Genes: serC (EV186_101466, A0A4R6SKV7)
  4-(phosphooxy)-L-threonine + 2-oxoglutarate = (R)-3-hydroxy-2-oxo-4-phosphooxybutanoate + L-glutamate [RHEA:16573]
  O-phospho-L-serine + 2-oxoglutarate = 3-phosphooxypyruvate + L-glutamate [RHEA:14329]

Pathway: pyridoxine 5'-phosphate biosynthesis (cofactor biosynthesis) in Labedaea rhizosphaerae.
